XMP biosynthesis via salvage pathway in Alkalicella caledoniensis

Class: Purine metabolism. Proteins placed by automatic annotation (unreviewed entries).

Sub-pathway: XMP from xanthine
Step 1 of 1: xanthine phosphoribosyltransferase (EC 2.4.2.22). Genes: xpt (HYG86_02925, A0A7G9W525)
  XMP + diphosphate = xanthine + 5-phospho-alpha-D-ribose 1-diphosphate [RHEA:10800]
